Lipids in Nitrosomonas europaea ATCC 19718
Subsystem of EMBL GEMs Nitrosomonas europaea ATCC 19718, a genome-scale metabolic model of Nitrosomonas europaea ATCC 19718. It holds 3 reactions and 2 genes.
The model file names no subsystems; reactions are grouped by the subsystem or pathway that their identifiers have in BiGG, VMH, KEGG or MetaCyc, so a group may be only a fragment of its pathway.

reaction | equation | compartment | EC | gene rule | PMID
Acetyl CoA C acyltransferase  decanoyl CoA | Acetyl-CoA + Decanoyl CoA <=> 3-Oxododecanoyl-CoA + Coenzyme A | cytosol | 2.3.1.16 | ACW2AQ_RS07825 | -
Acyl CoA dehydrogenase  2 methylbutnoyl CoA | O2 + 2 2-Methylbutanoyl-CoA => 2 H2O + 2 Trans-2-Methylbut-2-enoyl-CoA | cytosol | 1.3.99.2 | ACW2AQ_RS12100 | -
Acyl CoA dehydrogenase  decanoyl CoA | Nicotinamide adenine dinucleotide + Decanoyl CoA <=> Trans-Dec-2-enoyl-CoA + H+ + Nicotinamide adenine dinucleotide - reduced | cytosol | 1.1.1, 1.3.99.3 | - | -

Genes: ACW2AQ_RS07825, ACW2AQ_RS12100